Vesicle trafficking > multi-pathway trafficking regulation > clathrin coated vesicle (CCV) machinery > AP-3 cargo adaptor complex
Beta vulgaris subsp. vulgaris, MapMan bin assignment (MapMan store resource 534)

Identifier: 22.5.1.4
Parent bin: Vesicle trafficking > multi-pathway trafficking regulation > clathrin coated vesicle (CCV) machinery
Child terms with annotated genes: Vesicle trafficking > multi-pathway trafficking regulation > clathrin coated vesicle (CCV) machinery > AP-3 cargo adaptor complex > large subunit delta (AP3D) (1); Vesicle trafficking > multi-pathway trafficking regulation > clathrin coated vesicle (CCV) machinery > AP-3 cargo adaptor complex > large subunit beta (AP3B) (1); Vesicle trafficking > multi-pathway trafficking regulation > clathrin coated vesicle (CCV) machinery > AP-3 cargo adaptor complex > medium subunit mu (AP3M) (1); Vesicle trafficking > multi-pathway trafficking regulation > clathrin coated vesicle (CCV) machinery > AP-3 cargo adaptor complex > small subunit sigma (AP3S) (1)

Vesicle trafficking > multi-pathway trafficking regulation > clathrin coated vesicle (CCV) machinery > AP-3 cargo adaptor complex > large subunit delta (AP3D) (1):
- bv4_093030_aecm

Vesicle trafficking > multi-pathway trafficking regulation > clathrin coated vesicle (CCV) machinery > AP-3 cargo adaptor complex > large subunit beta (AP3B) (1):
bv2_024870_hqrx

Vesicle trafficking > multi-pathway trafficking regulation > clathrin coated vesicle (CCV) machinery > AP-3 cargo adaptor complex > medium subunit mu (AP3M) (1):
bv4_080030_fqka

Vesicle trafficking > multi-pathway trafficking regulation > clathrin coated vesicle (CCV) machinery > AP-3 cargo adaptor complex > small subunit sigma (AP3S) (1):
bv6_128770_ymks
